Organism: Marinobacter salinus. Proteins placed by automatic annotation (unreviewed entries).

Sub-pathway: protein N(6)-(lipoyl)lysine from octanoyl-[acyl-carrier-protein]
Step 1 of 2: lipoyl(octanoyl) transferase (EC 2.3.1.181). Genes: lipB (BKP64_11295, A0A1D9GMF1)
  octanoyl-[ACP] + L-lysyl-[protein] = N(6)-octanoyl-L-lysyl-[protein] + holo-[ACP] + H(+) [RHEA:17665]
Step 2 of 2: lipoyl synthase (EC 2.8.1.8). Genes: lipA (BKP64_11135, A0A1D9GMA6)
  [[Fe-S] cluster scaffold protein carrying a second [4Fe-4S](2+) cluster] + N(6)-octanoyl-L-lysyl-[protein] + 2 oxidized [2Fe-2S]-[ferredoxin] + 2 S-adenosyl-L-methionine + 4 H(+) = [[Fe-S] cluster scaffold protein] + N(6)-[(R)-dihydrolipoyl]-L-lysyl-[protein] + 4 Fe(3+) + 2 hydrogen sulfide + 2 5'-deoxyadenosine + 2 L-methionine + 2 reduced [2Fe-2S]-[ferredoxin] [RHEA:16585]

Pathway: protein lipoylation via endogenous pathway (protein modification) in Marinobacter salinus.
